Clusters of the STRING functional association network
Organism: Cricetulus griseus

Mixed, incl. Brain-expressed X-linked protein, and FLYWCH-type zinc finger-containing protein: I79_000786, I79_000795, H671_xg20701, I79_015690, H671_3g9868, I79_016599, Flywch2
PMG protein, and Keratin, high sulfur B2 protein: CgPICR_001866, I79_000787, I79_000789, I79_000791, I79_000793, I79_000794, I79_000800, CgPICR_016310, H671_3g9200, I79_022878
PMG protein: CgPICR_001866, I79_000787, I79_000791, I79_000800, CgPICR_016310
Mixed, incl. PMG protein: I79_000792, I79_000798, CUNH3orf62, CUNH16orf90, Tmem270
Mixed, incl. Sperm-specific antigen 2 C-terminus, and Testis-expressed sequence 13 protein family: Itprid1, Magix, I79_012736, I79_016258, I79_017025, I79_019912, I79_021508
Mixed, incl. Izumo sperm-egg fusion protein, and Testis-expressed sequence 13 protein family: I79_000799, Tex52, C3H5orf24, Zmym6, Izumo4, Tex37, I79_015984, I79_016114, I79_016118, I79_017064, Izumo2, I79_020124, Fam71a, I79_020955, I79_021222, Fam241a, I79_025191, Znf768
Mixed, incl. Izumo sperm-egg fusion protein, and Free ubiquitin chain polymerization: Izumo4, I79_015984, I79_016114, I79_016118, I79_017064, Izumo2, I79_020124, Fam71a, I79_020955, I79_025191
Free ubiquitin chain polymerization, and FAM187A/B: I79_015984, I79_017064, Fam71a, I79_020955, I79_025191
Izumo sperm-egg fusion protein, and Isochorismatase-like: Izumo4, I79_016114, I79_016118, Izumo2, I79_020124
Mixed, incl. Testis-expressed sequence 13 protein family, and Zinc finger, MYM-type: I79_000799, Tex52, Zmym6, Tex37, I79_021222, Znf768
Ubiquitin system component CUE, and Establishment of planar polarity of embryonic epithelium: Foxf2, Cuedc1, Tmem150a, Cuedc2, Crybg3
Mostly uncharacterized, incl. LBH domain, and Transmembrane protein 191B/C: I79_000788, Atp6v1fnb, I79_003121, CUNH13orf42, I79_004684, Dcdc2b, I79_009049, Tmem191c, Smim32, I79_010762, I79_011147, Fam240a, I79_015229, CUNH1orf232, Tmem265, CUNH10orf143, I79_021186
Mixed, incl. Transmembrane protein 191B/C, and Doublecortin: I79_000788, Dcdc2b, I79_009049, Tmem191c, I79_010762, I79_011147
Mostly uncharacterized, incl. LBH domain: CUNH13orf42, I79_004684, Smim32, Fam240a, CUNH1orf232, CUNH10orf143, I79_021186
Mostly uncharacterized, incl. Raftlin, and Colipase: Smim11a, I79_001731, Tmem239, Rex1bd, Tsacc, Ppdpf, Znf496, I79_010142, Rftn2, I79_015717, Bod1l1, Clpsl2, I79_017106, I79_021850, Arl6ip6, I79_023001, I79_023678, Clic3
Mostly uncharacterized, incl. Raftlin, and G1 to G0 transition involved in cell differentiation: I79_001731, Tsacc, Ppdpf, Znf496, I79_010142, Rftn2, I79_015717, Bod1l1, I79_021850, Arl6ip6, I79_023001, Clic3
Mixed, incl. Raftlin, and Ancestral KRAB domain: Znf496, I79_010142, Rftn2, I79_015717, Bod1l1, Arl6ip6, Clic3
Mixed, incl. G1 to G0 transition involved in cell differentiation, and WW domain binding: I79_001731, Tsacc, Ppdpf, I79_021850, I79_023001
Mixed, incl. Colipase, and Uncharacterized protein C5orf52: Smim11a, Tmem239, Rex1bd, Clpsl2, I79_017106
Mixed, incl. TMEM151 family, and Caskin, C-terminal: I79_000921, I79_004145, Tmem151b, Tmem253, Tmem151a, I79_018262, I79_025732
Enzyme-substrate adaptor activity, and Neuroblast division in subventricular zone: Emp2, I79_009506, I79_010251, Krcc1, I79_012476, I79_015408, I79_015981, I79_015982, Akip1, I79_025471, I79_025750
Mixed, incl. Natural killer cell proliferation, and Glycoside hydrolase/deacetylase, beta/alpha-barrel: Emp2, I79_009506, I79_015982, I79_025471, I79_025750
Mostly uncharacterized, incl. SCAN domain, and Testis-specific serine kinase substrate: I79_000639, Fndc8, I79_002233, I79_002788, Tex38, Zscan29, I79_003787, Cep68, I79_005555, Cipc, I79_005887, CUNH1orf94, Zscan20, S100pbp, Znf24, I79_008156, Tmtc3, C1H12orf29, I79_010456, I79_011014, I79_012847, Ankrd52, I79_014353, I79_015418, I79_015592, I79_016038, Fkbpl, I79_016495, I79_016526, H671_3g11264, CgPICR_020524, Znf213, CUNH16orf46, Adgrg1, Ccdc110, I79_018693, I79_019289, Heatr9, I79_020650, I79_021150, CUNH11orf42, I79_022091, Fam186b, I79_022737, I79_023212, I79_023572, Znf609, I79_023914, I79_024751, I79_025318, I79_025320, I79_025324, I79_025709
Mixed, incl. SCAN domain, and Enzyme-substrate adaptor activity: I79_000639, Fndc8, I79_002233, I79_002788, Tex38, Zscan29, I79_003787, Cep68, I79_005555, Cipc, I79_005887, Zscan20, S100pbp, Znf24, I79_008156, I79_012847, I79_014353, I79_015592, I79_016038, Fkbpl, I79_016495, I79_016526, Znf213, CUNH16orf46, Adgrg1, Ccdc110, I79_018693, I79_020650, CUNH11orf42, I79_022091, Fam186b, I79_022737, I79_023572, Znf609, I79_023914, I79_024751, I79_025318, I79_025320, I79_025324
Mostly uncharacterized, incl. Enzyme-substrate adaptor activity, and Draxin: I79_000639, Fndc8, I79_002233, I79_002788, Tex38, I79_003787, Cep68, I79_005555, Cipc, I79_005887, S100pbp, Znf24, I79_008156, I79_014353, I79_015592, I79_016038, Fkbpl, I79_016495, I79_016526, CUNH16orf46, Adgrg1, Ccdc110, CUNH11orf42, I79_022091, Fam186b, I79_022737, I79_023572, I79_023914, I79_024751, I79_025318, I79_025320, I79_025324
Mostly uncharacterized, incl. Draxin, and Intercellular adhesion molecule: Fndc8, I79_002233, I79_002788, Tex38, I79_003787, I79_005555, Cipc, I79_005887, I79_008156, I79_014353, I79_015592, I79_016495, I79_016526, CUNH16orf46, Ccdc110, CUNH11orf42, Fam186b, I79_022737, I79_023572, I79_023914, I79_024751, I79_025318, I79_025320
Mixed, incl. Intercellular adhesion molecule, and Kazal domain superfamily: Fndc8, I79_002233, I79_005555, I79_005887, I79_008156, I79_016526, CUNH16orf46, CUNH11orf42, Fam186b, I79_023914
Mixed, incl. Kazal domain superfamily, and Viral nucleoprotein: I79_002233, I79_005555, I79_008156, I79_016526, I79_023914
Aryl hydrocarbon receptor signalling: Aipl1, Ahr, Aip, I79_021139, I79_023146, I79_024584
Draxin, and Enzyme-substrate adaptor activity: Tex38, I79_016495, I79_022737, I79_023572, I79_025318, I79_025320
Mixed, incl. Jacalin-like lectin domain, and Negative regulation of fermentation: Cep68, S100pbp, I79_016038, I79_022091, I79_025324
Myb/SANT-like DNA-binding domain 4, and RasGEF domain: Zscan29, Zscan20, I79_012847, Znf213, I79_020650
Mixed, incl. Testis-specific serine kinase substrate, and Sperm mitochondrial sheath assembly: CUNH1orf94, Tmtc3, C1H12orf29, I79_010456, I79_011014, Ankrd52, I79_015418, H671_3g11264, CgPICR_020524, I79_019289, Heatr9, I79_021150, I79_023212, I79_025709
Mixed, incl. Sperm mitochondrial sheath assembly, and Bud outgrowth involved in lung branching: Tmtc3, C1H12orf29, I79_010456, I79_011014, Ankrd52, CgPICR_020524, I79_021150
Mixed, incl. Testis-specific serine kinase substrate, and Calcium binding and coiled-coil domain-like: CUNH1orf94, I79_015418, H671_3g11264, I79_019289, Heatr9, I79_023212, I79_025709
Mostly uncharacterized, incl. ACT domain , and BPS (Between PH and SH2): I79_000982, I79_005728, Iqcf6, I79_007073, I79_007711, Ccser1, I79_010779, Plekhg2, I79_011626, Lax1, I79_013664, Rergl, H671_3g10913, Clmn, Ly6g6c, I79_016460, H671_1g2784, Bicdl2, Hcfc1r1, Atmin, CUNH15orf39, Ccdc9b, Flywch1, I79_025588
Mostly uncharacterized, incl. Protein of unknown function DUF4594, and Golgi to secretory granule transport: I79_000982, I79_007711, Ccser1, Lax1, I79_013664, Rergl, Clmn, Bicdl2, Hcfc1r1, Atmin, CUNH15orf39, Ccdc9b, Flywch1
Mixed, incl. Protein of unknown function DUF4594, and FYN-binding protein 1/2-like: I79_000982, I79_007711, Lax1, I79_013664, CUNH15orf39, Ccdc9b
Mixed, incl. BPS (Between PH and SH2) , and IQ calmodulin-binding motif: I79_005728, Iqcf6, I79_007073, H671_3g10913, Ly6g6c, I79_016460, H671_1g2784, I79_025588
Mostly uncharacterized, incl. Proto-oncogene Mas, and Schwannomin interacting protein 1: I79_005694, I79_009790, I79_010985, I79_011547, I79_012267, I79_012910, Lrp10, I79_014376, I79_015045, Emilin3, Znf428, Rtl9, Ccnb1ip1, I79_018129, Znf558, Mcam, I79_023491, I79_023673, I79_023674, I79_023675, I79_025163
